# Fatty acid degradation - Candidatus Syntrophocurvum alkaliphilum
KEGG pathway salq00071
Organism: Candidatus Syntrophocurvum alkaliphilum (Prokaryotes > Bacteria > Clostridia > Syntrophocurvum)
The steps and any description are KEGG's general ones. This genome's genes are matched to them by orthology.
Class: Metabolism > Lipid metabolism

## Reactions
  Hexanoyl-CoA => trans-Hex-2-enoyl-CoA. Hexanoyl-CoA + FAD <=> trans-Hex-2-enoyl-CoA + FADH2 (R04751, EC 1.3.8.1). Catalysed by butyryl-CoA dehydrogenase: SYNTR_0061.
  3-Oxohexanoyl-CoA <=> Butanoyl-CoA + Acetyl-CoA. Acetyl-CoA + Butanoyl-CoA <=> CoA + 3-Oxohexanoyl-CoA (R01177, EC 2.3.1.9). Catalysed by acetyl-CoA C-acetyltransferase: SYNTR_0060, SYNTR_0070, SYNTR_0470, SYNTR_1506.
  Butanoyl-CoA => Crotonoyl-CoA. Butanoyl-CoA + FAD <=> FADH2 + Crotonoyl-CoA (R01175, EC 1.3.8.1). Catalysed by butyryl-CoA dehydrogenase: SYNTR_0061.
  Acetoacetyl-CoA <=> Acetyl-CoA. 2 Acetyl-CoA <=> CoA + Acetoacetyl-CoA (R00238, EC 2.3.1.9). Catalysed by acetyl-CoA C-acetyltransferase: SYNTR_0060, SYNTR_0070, SYNTR_0470, SYNTR_1506.
